L-proline biosynthesis in Anaerosacchariphilus polymeriproducens

Class: Amino-acid biosynthesis. Proteins placed by automatic annotation (unreviewed entries).

Sub-pathway: L-glutamate 5-semialdehyde from L-glutamate
Step 1 of 2: glutamate 5-kinase (EC 2.7.2.11). Genes: proB (DWV06_12195, A0A371AU67)
  L-glutamate + ATP = L-glutamyl 5-phosphate + ADP [RHEA:14877]
Step 2 of 2: glutamate-5-semialdehyde dehydrogenase (EC 1.2.1.41). Genes: proA (DWV06_12180, A0A371AU69)
  L-glutamate 5-semialdehyde + phosphate + NADP(+) = L-glutamyl 5-phosphate + NADPH + H(+) [RHEA:19541]

Sub-pathway: L-proline from L-glutamate 5-semialdehyde
Step 1 of 1: pyrroline-5-carboxylate reductase (EC 1.5.1.2). Genes: proC (DWV06_00070, A0A371B042)
  L-proline + NAD(+) = (S)-1-pyrroline-5-carboxylate + NADH + 2 H(+) [RHEA:14105]
  L-proline + NADP(+) = (S)-1-pyrroline-5-carboxylate + NADPH + 2 H(+) [RHEA:14109]
